Pyridoxal 5'-phosphate salvage in Flavobacterium rhamnosiphilum

Class: Cofactor metabolism. Proteins placed by automatic annotation (unreviewed entries).

Sub-pathway: pyridoxal 5'-phosphate from pyridoxine 5'-phosphate
Step 1 of 1: pyridoxal 5'-phosphate synthase (EC 1.4.3.5). Genes: pdxH (E0I26_07925, A0A4R5F9R4)
  pyridoxine 5'-phosphate + O2 = pyridoxal 5'-phosphate + H2O2 [RHEA:15149]
  pyridoxamine 5'-phosphate + O2 + H2O = pyridoxal 5'-phosphate + H2O2 + NH4(+) [RHEA:15817]
